Folate biosynthesis in Marinobacterium stanieri DSM 7027
Subsystem of EMBL GEMs Marinobacterium stanieri DSM 7027, a genome-scale metabolic model of Marinobacterium stanieri DSM 7027. It holds 3 reactions and 3 genes.
The model file names no subsystems; reactions are grouped by the subsystem or pathway that their identifiers have in BiGG, VMH, KEGG or MetaCyc, so a group may be only a fragment of its pathway.

- Dihydroneopterin => Glycolaldehyde + 2 Amino 4 hydroxy 6 hydroxymethyl 7 8 dihydropteridine in the cytosol. Dihydroneopterin aldolase, encoded by WP_076461197.1.
- 4-Aminobenzoate + 2 Amino 4 hydroxy 6 hydroxymethyl 7 8 dihydropteridine => Dihydropteroate + H2O in the cytosol. Dihydropteroate synthase, encoded by WP_076466394.1.
- Chorismate + Ammonium => 4-amino-4-deoxychorismate + H2O in the cytosol. PABB (EC 2.6.1.85), encoded by WP_076462489.1.

Genes: WP_076461197.1, WP_076466394.1, WP_076462489.1